A KEGG organism pathway
Organism: Sturnira hondurensis (Eukaryotes > Animals > Mammals > Chiroptera)
Genes are placed on KEGG's reference pathway by orthology. The organism may not use every step.

[Interactions and regulation (reference wiring, genes placed by orthology)]
  L-Glutamate is linked to GRM5/118978955 [GRM1]/118978978 [GRM1], GRM2 group (GRM2, GRM3, GRM4, GRM6, GRM7, GRM8), GRIN3A group (GRIN3A, GRIN3B, GRIN1, GRIN2A, GRIN2B, GRIN2C), GRIA1 group (GRIA1, GRIA2, GRIA3, GRIA4), GRIK1 group (GRIK1, GRIK2, GRIK3, GRIK4, GRIK5) and SLC1A1 group (SLC1A1, SLC1A2, SLC1A3, SLC1A6, SLC1A7) (relation type not given).
  GRM5/118978955 [GRM1]/118978978 [GRM1] activates GNAQ and 118996538 [GNAS]/118996540 [GNAS].
  GNAQ activates PLCB4 group (PLCB4, PLCB1, PLCB3, PLCB2).
  PLCB4 group is linked to PRKCA/PRKCB/PRKCG via Diacylglycerol.
  118996538 [GNAS]/118996540 [GNAS] activates ADCY1 group (ADCY1, ADCY2, ADCY3, ADCY5, ADCY6, ADCY7, ADCY8, ADCY9, ADCY4).
  ADCY1 group is linked to PRKACA/PRKACB via 3',5'-Cyclic AMP.
  GRM2 group activates GNB5 group (GNB5, GNAI2, GNAI3, GNAI1, GNAO1, GNB1, GNB2, GNB3, GNG3, GNG4, GNG5, GNG7, GNG10, GNG11, GNGT1, GNGT2, GNG13, GNG2, GNG14, GNG12, GNB4, GNG8, 119001978 [GNG5], 118980212 [GNG11]).
  GNB5 group inhibits ADCY2 group (ADCY1, ADCY2, ADCY3, ADCY5, ADCY6, ADCY7, ADCY8, ADCY9, ADCY4, GABRR2, 118982348 [GABRR]).
  Calcium cation/Sodium cation is linked to GRIN3A group (relation type not given).
  Sodium cation is linked to GRIA1 group (relation type not given).
  L-Adrenaline/L-Noradrenaline is linked to ADRA1D/ADRA1B/ADRA1A, ADRB1/ADRB2, ADRA2A/ADRA2B/ADRA2C and SLC6A2/119002131 [SLC6A2] (relation type not given).
  ADRA1D/ADRA1B/ADRA1A activates GNA11/GNAQ.
  GNA11/GNAQ activates PLCB4 group.
  ADRA2A/ADRA2B/ADRA2C activates GNB5 group.
  GNB5 group inhibits ADCY1 group.
  ADRB1/ADRB2 activates 118996538 [GNAS]/118996540 [GNAS].
  L-Adrenaline/L-Noradrenaline is linked to SLC18A1/SLC18A2 (relation type not given).
  Sodium cation/Calcium cation is linked to GRIK1 group (relation type not given).
  L-Glutamate is linked to SLC17A6/SLC17A8 (relation type not given).
  Histamine is linked to HRH1, HRH2 and HRH3 (relation type not given).
  HRH3 activates GNB5 group.
  HRH2 activates 118996538 [GNAS]/118996540 [GNAS].
  HRH1 activates GNA11/GNAQ.
  Histamine is linked to SLC18A1/SLC18A2 (relation type not given).
  4-Aminobutanoate is linked to GABBR2/GABBR1, GABRR2 group (GABRR2, GABRA2, GABRA4, GABRA1, GABRA6, GABRA5, GABRA3, GABRB2, GABRB1, GABRB3, GABRD, GABRG1, GABRG2, GABRG3, GABRP, GABRQ, 118982348 [GABRR]) and SLC6A1 group (SLC6A1, SLC6A11, SLC6A12, SLC6A13) (relation type not given).
  GABBR2/GABBR1 activates GNB5 group.
  Glycine is linked to GLRA1/GLRB/GLRA3 and SLC6A5/SLC6A9 (relation type not given).
  Cl- is linked to GLRA1/GLRB/GLRA3 (relation type not given).
  4-Aminobutanoate is linked to SLC32A1 (relation type not given).
  ATP/ADP/UTP is linked to P2RY1/P2RY4 (relation type not given).
  P2RY1/P2RY4 activates GNA11/GNAQ.
  Acetylcholine is linked to CHRM1/CHRM3/CHRM5, CHRM2/CHRM4 and CHRNA3 group (CHRNA3, CHRNA4, CHRNB2, CHRNB4, CHRNA6, 118992078 [CHRNA7]) (relation type not given).
  CHRM2/CHRM4 activates GNB5 group.
  CHRM1/CHRM3/CHRM5 activates GNA11/GNAQ.
  Glycine is linked to SLC32A1 (relation type not given).
  ADP/UDP-glucose is linked to P2RY13/P2RY12/P2RY14 (relation type not given).
  P2RY13/P2RY12/P2RY14 activates GNB5 group.
  ATP is linked to P2RX2 group (P2RX2, P2RX3, P2RX4, P2RX5, P2RX6) (relation type not given).
  ATP is linked to ADORA1/ADORA3 (relation type not given).
  ADORA1/ADORA3 activates 118996538 [GNAS]/118996540 [GNAS].
  Adenosine is linked to ADORA2A/ADORA2B (relation type not given).
  ADORA2A/ADORA2B activates GNB5 group.
  Sodium cation/Calcium cation is linked to P2RX2 group (relation type not given).
  ACHE is linked to CHAT via Choline.
  CHAT is linked to SLC18A3 via Acetylcholine.
  Sodium cation/Calcium cation is linked to CHRNA3 group (relation type not given).
  POMC activates MC3R/MC4R.
  MC3R/MC4R activates 118996538 [GNAS]/118996540 [GNAS].
  ATP is linked to SLC17A9 (relation type not given).
  Dopamine is linked to DRD1, DRD5, DRD2/DRD3/DRD4 and SLC6A3 (relation type not given).
  DRD1 activates GNAQ.
  DRD2/DRD3/DRD4 activates GNB5 group.
  GNB5 group inhibits ADCY5.
  DRD5 activates GNAL/118996538 [GNAS]/118996540 [GNAS].
  GNAL/118996538 [GNAS]/118996540 [GNAS] activates ADCY5.
  ADCY5 is linked to PRKACA/PRKACB via 3',5'-Cyclic AMP.
  Dopamine is linked to SLC18A1/SLC18A2 (relation type not given).
  AGRP inhibits MC3R/MC4R.
  POMC activates OGFRL1 group (OGFRL1, OGFR, OPRD1, OPRK1, OPRL1, OPRM1).
  OGFRL1 group activates GNB5 group.
  PDYN activates OGFRL1 group.
  PENK activates OGFRL1 group.
  PNOC activates OGFRL1 group.
  TAC4/TAC1 activates TACR1.
  TACR1 activates GNA11/GNAQ.
  Serotonin is linked to HTR2C/HTR2A/HTR2B, HTR4/HTR6/HTR7, HTR1D group (HTR1D, HTR1E, HTR1B, HTR1F, HTR1A, HTR5A), HTR3B group (HTR3B, HTR3A, 118974215 [HTR3], 118974237 [HTR3], 119004273 [HTR3]) and SLC6A4/118990319 [SLC6A4] (relation type not given).
  HTR1D group activates GNB5 group.
  HTR4/HTR6/HTR7 activates 118996538 [GNAS]/118996540 [GNAS].
  HTR2C/HTR2A/HTR2B activates GNA11/GNAQ.
  TAC1 activates TACR2.
  TACR2 activates GNA11/GNAQ.
  TAC3 activates TACR3/118977150 [TACR3].
  TACR3/118977150 [TACR3] activates GNA11/GNAQ.
  Sodium cation is linked to HTR3B group (relation type not given).
  Serotonin is linked to SLC18A1/SLC18A2 (relation type not given).

[Genes]
  CHAT (118994131): choline O-acetyltransferase [K00623; EC 2.3.1.6]
  ACHE (118992852): acetylcholinesterase [K01049; EC 3.1.1.7]
  PRKCA (119003729): protein kinase C alpha type [K02677; EC 2.7.11.13]
  CHRM1 (118991637): muscarinic acetylcholine receptor M1 [K04129]
  CHRM2 (118989109): muscarinic acetylcholine receptor M2 [K04130]
  CHRM3 (118981737): muscarinic acetylcholine receptor M3 [K04131]
  CHRM4 (118974536): muscarinic acetylcholine receptor M4 [K04132]
  CHRM5 (118993543): muscarinic acetylcholine receptor M5 [K04133]
  ADRA1A (118981838): adrenergic receptor alpha-1A [K04135]
  ADRA1B (118992690): adrenergic receptor alpha-1B [K04136]
  ADRA1D (118990894): adrenergic receptor alpha-1D [K04137]
  ADRA2A (118999420): adrenergic receptor alpha-2A [K04138]
  ADRA2B (118994176): adrenergic receptor alpha-2B [K04139]
  ADRA2C (118987405): adrenergic receptor alpha-2C [K04140]
  ADRB1 (118999398): adrenergic receptor beta-1 [K04141]
  ADRB2 (118986177): adrenergic receptor beta-2 [K04142]
  DRD1 (118994966): D(1A) dopamine receptor [K04144]
  DRD2 (119000546): D(2) dopamine receptor [K04145]
  DRD3 (118994705): dopamine receptor D3 [K04146]
  DRD4 (118982257): dopamine receptor D4 [K04147]
  HRH1 (118990161): histamine receptor H1 [K04149]
  HRH2 (118994969): histamine receptor H2 [K04150]
  HRH3 (118996563): histamine receptor H3 [K04151]
  HTR1D (118977838): 5-hydroxytryptamine receptor 1D [K04153]
  HTR1E (118982336): 5-hydroxytryptamine receptor 1E [K04153]
  HTR1B (118982360): 5-hydroxytryptamine receptor 1B [K04153]
  HTR1F (118995771): 5-hydroxytryptamine receptor 1F [K04153]
  HTR1A (118998559): 5-hydroxytryptamine receptor 1A [K04153]
  HTR2C (118982607): 5-hydroxytryptamine receptor 2C [K04157]
  HTR2A (118994844): 5-hydroxytryptamine receptor 2A isoform X1 [K04157]
  HTR2B (118999161): 5-hydroxytryptamine receptor 2B isoform X1 [K04157]
  HTR4 (118986178): 5-hydroxytryptamine receptor 4 isoform X1 [K04160]
  HTR5A (118989376): 5-hydroxytryptamine receptor 5A [K04161]
  HTR6 (118977769): 5-hydroxytryptamine receptor 6 [K04162]
  HTR7 (118987970): 5-hydroxytryptamine receptor 7 isoform X1 [K04163]
  MC3R (118996444): melanocortin 3 receptor [K04201]
  MC4R (118980447): melanocortin 4 receptor [K04202]
  OPRD1 (118994524): delta-type opioid receptor isoform X1 [K04213]
  OPRK1 (118981835): kappa-type opioid receptor [K04214]
  OPRM1 (118991583): mu-type opioid receptor [K04215]
  OPRL1 (118996466): nociceptin receptor [K04216]
  TACR1 (119000115): tachykinin receptor 1 [K04222]
  TACR2 (118975420): tachykinin receptor 2 [K04223]
  TACR3 (118977148): tachykinin receptor 3 [K04224]
  118977150: tachykinin receptor 3 [K04224]
  ADORA1 (119003903): adenosine receptor A1 [K04265]
  ADORA2A (119001852): adenosine receptor A2a [K04266]
  ADORA2B (119002796): adenosine receptor A2b isoform X1 [K04267]
  ADORA3 (118982001): adenosine receptor A3 [K04268]
  P2RY1 (118986103): P2Y purinoceptor 1 [K04270]
  P2RY4 (118996729): P2Y purinoceptor 4 [K04271]
  P2RY12 (118997908): P2Y purinoceptor 12 [K04298]
  P2RY14 (118997909): P2Y purinoceptor 14 [K04299]
  PRKACA (118984085): cAMP-dependent protein kinase catalytic subunit alpha [K04345; EC 2.7.11.11]
  PRKACB (118997372): cAMP-dependent protein kinase catalytic subunit beta isoform X1 [K04345; EC 2.7.11.11]
  GNG14 (118984142): putative guanine nucleotide-binding protein G(I)/G(S)/G(O) subunit gamma-14 isoform X1 [K04347]
  GNG12 (118984613): guanine nucleotide-binding protein G(I)/G(S)/G(O) subunit gamma-12 [K04347]
  GNAO1 (118983964): guanine nucleotide-binding protein G(o) subunit alpha isoform X1 [K04534]
  GNB1 (118998185): guanine nucleotide-binding protein G(I)/G(S)/G(T) subunit beta-1 [K04536]
  GNB2 (118992860): guanine nucleotide-binding protein G(I)/G(S)/G(T) subunit beta-2 [K04537]
  GNB4 (118995666): guanine nucleotide-binding protein subunit beta-4 [K04538]
  GNB5 (118992638): guanine nucleotide-binding protein subunit beta-5 isoform X1 [K04539]
  GNG3 (118991623): guanine nucleotide-binding protein G(I)/G(S)/G(O) subunit gamma-3 [K04540]
  GNG4 (118980656): guanine nucleotide-binding protein G(I)/G(S)/G(O) subunit gamma-4 [K04541]
  GNG5 (118997366): guanine nucleotide-binding protein G(I)/G(S)/G(O) subunit gamma-5 [K04542]
  119001978: LOW QUALITY PROTEIN: guanine nucleotide-binding protein G(I)/G(S)/G(O) subunit gamma-5-like [K04542]
  GNG7 (118984459): guanine nucleotide-binding protein G(I)/G(S)/G(O) subunit gamma-7 [K04543]
  GNG8 (118995956): guanine nucleotide-binding protein G(I)/G(S)/G(O) subunit gamma-8 [K04544]
  GNG10 (118979604): guanine nucleotide-binding protein G(I)/G(S)/G(O) subunit gamma-10 [K04545]
  118980212: LOW QUALITY PROTEIN: guanine nucleotide-binding protein G(I)/G(S)/G(O) subunit gamma-11-like [K04546]
  GNG11 (118987353): guanine nucleotide-binding protein G(I)/G(S)/G(O) subunit gamma-11 [K04546]
  GNG13 (118978877): guanine nucleotide-binding protein G(I)/G(S)/G(O) subunit gamma-13 [K04547]
  GNGT1 (118987352): guanine nucleotide-binding protein G(T) subunit gamma-T1 [K04548]
  GNGT2 (118978071): guanine nucleotide-binding protein G(I)/G(S)/G(O) subunit gamma-T2 [K04549]
  118978955: metabotropic glutamate receptor 1-like [K04603]
  118978978: metabotropic glutamate receptor 1 [K04603]
  GRM5 (118984757): metabotropic glutamate receptor 5 [K04604]
  GRM2 (118989425): metabotropic glutamate receptor 2 [K04605]
  GRM3 (119000981): metabotropic glutamate receptor 3 [K04606]
  GRM4 (118991508): metabotropic glutamate receptor 4 [K04607]
  GRM6 (118994083): metabotropic glutamate receptor 6 [K04608]
  GRM7 (118993365): metabotropic glutamate receptor 7 [K04609]
  GRM8 (118989185): metabotropic glutamate receptor 8 [K04610]
  GABBR2 (118979735): gamma-aminobutyric acid type B receptor [K04615]
  GABBR1 (118986973): gamma-aminobutyric acid type B receptor [K04615]
  GNAI2 (118989455): guanine nucleotide-binding protein G(i) subunit alpha-2 [K04630]
  GNAI3 (118990034): guanine nucleotide-binding protein G(i) subunit alpha [K04630]
  GNAI1 (119000994): guanine nucleotide-binding protein G(i) subunit alpha-1 [K04630]
  118996538: guanine nucleotide-binding protein G(s) subunit alpha-like isoform X1 [K04632]
  118996540: neuroendocrine secretory protein 55-like [K04632]
  GNAL (119001973): guanine nucleotide-binding protein G(olf) subunit alpha [K04633]
  GNAQ (118976055): guanine nucleotide-binding protein G(q) subunit alpha [K04634]
  GNA11 (118984473): guanine nucleotide-binding protein subunit alpha-11 [K04635]
  CHRNA3 (118991869): nicotinic acetylcholine receptor alpha-3 [K04805]
  CHRNA4 (118996587): nicotinic acetylcholine receptor alpha-4 [K04806]
  CHRNA6 (118993216): nicotinic acetylcholine receptor alpha-6 [K04808]
  118992078: nicotinic acetylcholine receptor alpha-7 [K04809]
  CHRNB2 (118990186): nicotinic acetylcholine receptor beta-2 [K04813]
  CHRNB4 (118991874): nicotinic acetylcholine receptor beta-4 [K04815]
  118974215: 5-hydroxytryptamine receptor 3C-like [K04819]
  118974237: 5-hydroxytryptamine receptor 3C-like [K04819]
  HTR3B (119000574): 5-hydroxytryptamine receptor 3B [K04819]
  HTR3A (119000586): 5-hydroxytryptamine receptor 3A [K04819]
  119004273: LOW QUALITY PROTEIN: 5-hydroxytryptamine receptor 3C-like [K04819]
  SLC6A1 (118990150): sodium- and chloride-dependent GABA transporter 1 isoform X1 [K05034]
  SLC6A2 (119001198): sodium-dependent noradrenaline transporter isoform X1 [K05035]
  119002131: sodium-dependent noradrenaline transporter-like [K05035]
  SLC6A3 (118998658): sodium-dependent dopamine transporter [K05036]
  118990319: sodium-dependent serotonin transporter-like [K05037]
  SLC6A4 (119003733): sodium-dependent serotonin transporter [K05037]
  SLC6A5 (118983190): sodium- and chloride-dependent glycine transporter 2 [K05038]
  SLC6A9 (119003324): sodium- and chloride-dependent glycine transporter 1 isoform X1 [K05038]
  SLC6A11 (118990143): sodium- and chloride-dependent GABA transporter 3 [K05044]
  SLC6A12 (118999977): sodium- and chloride-dependent betaine transporter isoform X1 [K05045]
  SLC6A13 (118999978): sodium- and chloride-dependent GABA transporter 2 [K05046]
  GABRA2 (118978636): gamma-aminobutyric acid receptor subunit alpha [K05175]
  GABRA4 (118978647): gamma-aminobutyric acid receptor subunit alpha [K05175]
  GABRA1 (118979024): gamma-aminobutyric acid receptor subunit alpha [K05175]
  GABRA6 (118984384): gamma-aminobutyric acid receptor subunit alpha [K05175]
  GABRA5 (118992062): gamma-aminobutyric acid receptor subunit alpha [K05175]
  GABRA3 (118996008): gamma-aminobutyric acid receptor subunit alpha [K05175]
  GABRB2 (118978329): gamma-aminobutyric acid receptor subunit beta-2 [K05181]
  GABRB1 (118978632): gamma-aminobutyric acid receptor subunit beta-1 [K05181]
  GABRB3 (118992061): gamma-aminobutyric acid receptor subunit beta-3 isoform X1 [K05181]
  GABRD (118998181): gamma-aminobutyric acid receptor subunit delta [K05184]
  GABRG1 (118978604): gamma-aminobutyric acid receptor subunit gamma [K05186]
  GABRG2 (118980231): gamma-aminobutyric acid receptor subunit gamma [K05186]
  GABRG3 (118992063): gamma-aminobutyric acid receptor subunit gamma [K05186]
  GABRP (118994944): gamma-aminobutyric acid receptor subunit pi [K05189]
  GABRR2 (118982292): gamma-aminobutyric acid receptor subunit rho [K05190]
  118982348: gamma-aminobutyric acid receptor subunit rho [K05190]
  GABRQ (118996714): gamma-aminobutyric acid receptor subunit theta [K05192]
  GLRA1 (118986126): glycine receptor alpha-1 [K05193]
  GLRA3 (118984313): glycine receptor alpha-3 [K05195]
  GLRB (118995349): glycine receptor beta [K05196]
  GRIA1 (118986125): glutamate receptor 1 [K05197]
  GRIA2 (118995350): glutamate receptor 2 [K05198]
  GRIA3 (118974585): glutamate receptor 3 [K05199]
  GRIA4 (118988255): glutamate receptor 4 [K05200]
  GRIK1 (118975636): glutamate receptor, ionotropic kainate 1 [K05201]
  GRIK2 (118996350): glutamate receptor, ionotropic kainate 2 [K05202]
  GRIK3 (118977625): glutamate receptor, ionotropic kainate 3 [K05203]
  GRIK4 (118975230): glutamate receptor, ionotropic kainate 4 [K05204]
  GRIK5 (119000481): glutamate receptor, ionotropic kainate 5 [K05205]
  GRIN1 (118980121): glutamate receptor ionotropic, NMDA 1 isoform X1 [K05208]
  GRIN2A (119002924): glutamate receptor ionotropic, NMDA 2A [K05209]
  GRIN2B (118978468): glutamate receptor ionotropic, NMDA 2B [K05210]
  GRIN2C (119000893): glutamate receptor ionotropic, NMDA 2C isoform X1 [K05211]
  GRIN3A (118979746): glutamate receptor ionotropic, NMDA 3A [K05213]
  GRIN3B (118984396): glutamate receptor ionotropic, NMDA 3B [K05214]
  P2RX2 (118990979): P2X purinoceptor 2 [K05216]
  P2RX3 (118974357): P2X purinoceptor 3 [K05217]
  P2RX4 (118991082): P2X purinoceptor 4 [K05218]
  P2RX5 (118975562): P2X purinoceptor 5 [K05219]
  P2RX6 (119001906): P2X purinoceptor 6 [K05221]
  POMC (119001436): pro-opiomelanocortin [K05228]
  AGRP (118983969): agouti-related protein [K05231]
  TAC1 (118987330): protachykinin-1 isoform X1 [K05239]
  TAC3 (118976011): tachykinin-3 [K05240]
  TAC4 (118978168): tachykinin-4 isoform X1 [K05241]
  SLC1A1 (118997863): excitatory amino acid transporter 3 [K05612]
  SLC1A2 (118983171): excitatory amino acid transporter 2 isoform X1 [K05613]
  SLC1A3 (118998779): excitatory amino acid transporter 1 [K05614]
  SLC1A6 (118993468): excitatory amino acid transporter 4 [K05617]
  SLC1A7 (118984983): excitatory amino acid transporter 5 isoform X1 [K05618]
  DRD5 (118989800): dopamine receptor D5 [K05840]
  PLCB4 (118990867): 1-phosphatidylinositol 4,5-bisphosphate phosphodiesterase beta-4 isoform X1 [K05858; EC 3.1.4.11]
  PLCB1 (118990869): 1-phosphatidylinositol 4,5-bisphosphate phosphodiesterase beta-1 isoform X1 [K05858; EC 3.1.4.11]
  PLCB3 (118991671): 1-phosphatidylinositol 4,5-bisphosphate phosphodiesterase beta-3 [K05858; EC 3.1.4.11]
  PLCB2 (118993594): 1-phosphatidylinositol 4,5-bisphosphate phosphodiesterase beta-2 [K05858; EC 3.1.4.11]
  GNB3 (119002185): guanine nucleotide-binding protein G(I)/G(S)/G(T) subunit beta-3 [K07825]
  GNG2 (118992392): guanine nucleotide-binding protein G(I)/G(S)/G(O) subunit gamma-2 [K07826]
  ADCY1 (118983483): adenylate cyclase type 1 isoform X1 [K08041; EC 4.6.1.1]
  ADCY2 (118998674): adenylate cyclase type 2 isoform X1 [K08042; EC 4.6.1.1]
  ADCY3 (119001392): adenylate cyclase type 3 isoform X1 [K08043; EC 4.6.1.1]
  ADCY4 (118980863): adenylate cyclase type 4 isoform X1 [K08044; EC 4.6.1.1]
  ADCY5 (118990736): adenylate cyclase type 5 isoform X1 [K08045; EC 4.6.1.1]
  ADCY6 (118976509): adenylate cyclase type 6 [K08046; EC 4.6.1.1]
  ADCY7 (119001137): adenylate cyclase type 7 isoform X1 [K08047; EC 4.6.1.1]
  ADCY8 (118988683): adenylate cyclase type 8 isoform X1 [K08048; EC 4.6.1.1]
  ADCY9 (118975805): adenylate cyclase type 9 [K08049; EC 4.6.1.1]
  SLC18A1 (118975168): chromaffin granule amine transporter isoform X1 [K08155]
  SLC18A2 (118996317): synaptic vesicular amine transporter [K08155]
  P2RY13 (118997911): P2Y purinoceptor 13 [K08388]
  SLC17A6 (118983108): vesicular glutamate transporter 2 isoform X1 [K12302]
  SLC17A8 (119002444): vesicular glutamate transporter 3 [K12302]
  SLC17A9 (118996578): solute carrier family 17 member 9 isoform X1 [K12303]
  SLC5A7 (119003856): high affinity choline transporter 1 [K14387]
  SLC18A3 (118994129): vesicular acetylcholine transporter [K14636]
  SLC32A1 (118985475): vesicular inhibitory amino acid transporter [K15015]
  PDYN (118985608): proenkephalin-B [K15840]
  PENK (118974980): proenkephalin-A [K18832]
  PRKCB (119004000): protein kinase C beta type isoform X1 [K19662; EC 2.7.11.13]
  PRKCG (118986634): protein kinase C gamma type isoform X1 [K19663; EC 2.7.11.13]
  PNOC (118984587): prepronociceptin [K25696]
  OGFRL1 (118978686): opioid growth factor receptor [K27951]
  OGFR (118996574): opioid growth factor receptor [K27951]

Name of this pathway: Neuroactive ligand signaling - Sturnira hondurensis
KEGG pathway shon04082
Class: Environmental Information Processing > Signaling molecules and interaction
